Mevalonate pathway

Organism: Setaria viridis
Source: Plant Reactome R-SVI-1119615; GO: isoprenoid biosynthetic process (GO:0008299)

Inferred computationally, by protein orthology, from the curated rice pathway; names of forms and residue numbers follow that pathway's proteins.

Parent pathway: Secondary metabolism

Steps, following the curated links (steps without a link are placed after those that make their inputs):

Step 1. Acetyl-CoA C-acetyltransferase
2 Ac-CoA → ACA-CoA + CoA-SH
Takes place in: cytosol
Enzyme or catalyst: acetyl-CoA C-acetyltransferase, acetyl-CoA C-acetyltransferase activity (EC 2.3.1.9)
Where:
  Ac-CoA = acetyl-CoA(4-)
  ACA-CoA = acetoacetyl-CoA(4-)
  CoA-SH = coenzyme A(4-)
  acetyl-CoA C-acetyltransferase = any of Homologues of acetyl-CoA acetyltransferase (LOC_OS09G07830.1), LOC117858102
  Homologues of acetyl-CoA acetyltransferase (LOC_OS09G07830.1) = any of LOC117864996, LOC117859175
Next: step 2

Step 2. Hydroxymethylglutaryl-CoA synthase
ACA-CoA + Ac-CoA + H2O → bHMG-CoA + CoA-SH
Takes place in: cytosol
Enzyme or catalyst: hydroxymethylglutaryl-CoA synthase, hydroxymethylglutaryl-CoA synthase activity (EC 2.3.3.10)
Where:
  bHMG-CoA = (3S)-3-hydroxy-3-methylglutaryl-CoA(5-)
  hydroxymethylglutaryl-CoA synthase = any of LOC117860997, SEVIR_9G568200v2, LOC117842964
Next: step 3

Step 3. Hydroxymethylglutaryl-CoA reductase (NADPH)
bHMG-CoA + 2 NADPH → CoA-SH + 2 NADP+ + (R)-mevalonate
Takes place in: cytosol
Enzyme or catalyst: hydroxymethylglutaryl-CoA reductase, hydroxymethylglutaryl-CoA reductase (NADPH) activity (EC 1.1.1.34)
Where:
  (R)-mevalonate = mevalonic acid
  hydroxymethylglutaryl-CoA reductase = any of LOC117860868, LOC117844885
Next: step 4

Step 4. mevalonate kinase
(R)-mevalonate + ATP → MVA5P + ADP
Takes place in: cytosol
Enzyme or catalyst: Homologues of phosphomevalonate kinase (LOC_OS10G18220.1), mevalonate kinase activity (EC 2.7.1.36)
Where:
  MVA5P = (R)-5-phosphonatomevalonate(3-)
  Homologues of phosphomevalonate kinase (LOC_OS10G18220.1) = any of LOC117850986, LOC117843482

Step 5. diphosphomevalonate decarboxylase
MVA5PP + ATP → Pi + CO2 + ADP + IPPP
Takes place in: cytosol
Enzyme or catalyst: diphosphomevalonate decarboxylase, diphosphomevalonate decarboxylase activity (EC 4.1.1.33)
Where:
  MVA5PP = (R)-5-diphosphonatomevalonate(4-)
  IPPP = isopentenyl diphosphate(3-)
  diphosphomevalonate decarboxylase = any of Homologues of GHMP kinases ATP-binding protein (LOC_OS02G01920.1), LOC117841606
  Homologues of GHMP kinases ATP-binding protein (LOC_OS02G01920.1) = any of LOC117841606, SEVIR_3G413500v2
Leads on, in another pathway, to: Isopentenyl-diphosphate delta-isomerase (in Methylerythritol phosphate pathway)

Step 6. isopentenyl-diphosphate delta-isomerase
IPPP → DMAPP
Takes place in: plastid stroma
Enzyme or catalyst: isopentenyl-diphosphate delta-isomerase, isopentenyl-diphosphate delta-isomerase activity (EC 5.3.3.2)
Where:
  DMAPP = prenyl diphosphate
  isopentenyl-diphosphate delta-isomerase = any of LOC117846466, LOC117849918
Follows, from another pathway: 1-hydroxy-2-methyl-2-(E)-butenyl 4-diphosphate+NAD(P)H+H+->delta3-isopentenyl-PP+NAD(P)++H2O (in Methylerythritol phosphate pathway)

Genes (14): LOC117841606, LOC117842964, LOC117843482, LOC117844885, LOC117846466, LOC117849918, LOC117850986, LOC117858102, LOC117859175, LOC117860868, LOC117860997, LOC117864996, SEVIR_3G413500v2, SEVIR_9G568200v2